# RNA biosynthesis > RNA polymerase II-dependent transcription > transcription initiation > TFIIa basal transcription factor heterodimer > large subunit

Organism: Lactuca sativa
Source: MapMan bin assignment (PLAZA 5.0)

Genes assigned to this bin (4):
- Lsat_1_v5_gn_5_169601
- Lsat_1_v5_gn_8_72760
- Lsat_1_v5_gn_8_72981
- Lsat_1_v5_gn_9_24801

Identifier: 15.3.3.1.1
Parent bin: RNA biosynthesis > RNA polymerase II-dependent transcription > transcription initiation > TFIIa basal transcription factor heterodimer
